Pathway: Peroxisome - Ammonicoccus fulvus
KEGG pathway afuv04146
Organism: Ammonicoccus fulvus (Prokaryotes > Bacteria > Actinomycetota > Ammonicoccus)
Projected from a reference pathway through KEGG orthologs, so not all of it need apply to this organism.
Class: Cellular Processes > Transport and catabolism

Genes:
AADG42_05050: class I adenylate-forming enzyme family protein [K01897; EC 6.2.1.3]
AADG42_06680: long-chain fatty acid--CoA ligase [K01897; EC 6.2.1.3]
nudC (AADG42_08180): (GenBank) NAD(+) diphosphatase [K03426; EC 3.6.1.22]
AADG42_18020: FAD-binding oxidoreductase [K00803; EC 2.5.1.26]
AADG42_14595: NADP-dependent isocitrate dehydrogenase [K00031; EC 1.1.1.42]
AADG42_02720: catalase [K03781; EC 1.11.1.6]
AADG42_03655: catalase [K03781; EC 1.11.1.6]
AADG42_16455: superoxide dismutase [K04564; EC 1.15.1.1]
